Organism: Ostreococcus lucimarinus
Source: MapMan bin assignment (Mercator4 X4, Ensembl Plants 39)

Genes assigned to this bin (1):
- OSTLU_41065 (hypothetical protein)

MapMan bin: Protein degradation > 26S proteasome > 20S core protease > alpha-type subunits > alpha type-2 component
Identifier: 19.2.1.1.2
Parent bin: Protein degradation > 26S proteasome > 20S core protease > alpha-type subunits
